Arginine biosynthesis - Diaphorobacter sp. HDW4A
KEGG pathway dih00220
Organism: Diaphorobacter sp. HDW4A (Prokaryotes > Bacteria > Betaproteobacteria > Diaphorobacter)
Derived from the reference map by orthology, which does not show that the pathway is active here.
Class: Metabolism > Amino acid metabolism

## Ornithine biosynthesis, glutamate => ornithine (module M00028, complete in this genome)
1. L-Glutamate => N-Acetyl-L-glutamate. Acetyl-CoA + L-Glutamate <=> CoA + N-Acetyl-L-glutamate (R00259, EC 2.3.1.1). Catalysed by glutamate N-acetyltransferase / amino-acid N-acetyltransferase: argJ (G7047_17165); amino-acid N-acetyltransferase: argA (G7047_11215).
2. N-Acetyl-L-glutamate => N-Acetyl-L-glutamate 5-phosphate. ATP + N-Acetyl-L-glutamate <=> ADP + N-Acetyl-L-glutamate 5-phosphate (R02649, EC 2.7.2.8). Catalysed by acetylglutamate kinase: argB (G7047_19435).
3. N-Acetyl-L-glutamate 5-phosphate => N-Acetyl-L-glutamate 5-semialdehyde. N-Acetyl-L-glutamate 5-semialdehyde + Orthophosphate + NADP+ <=> N-Acetyl-L-glutamate 5-phosphate + NADPH + H+ (R03443, EC 1.2.1.38). Catalysed by N-acetyl-gamma-glutamyl-phosphate reductase: argC (G7047_25870).
4. N-Acetyl-L-glutamate 5-semialdehyde => N-Acetylornithine. N-Acetylornithine + 2-Oxoglutarate <=> N-Acetyl-L-glutamate 5-semialdehyde + L-Glutamate (R02283, EC 2.6.1.11). Catalysed by acetylornithine/N-succinyldiaminopimelate aminotransferase: G7047_15605.
5. N-Acetylornithine => L-Ornithine. N-Acetylornithine + H2O <=> Acetate + L-Ornithine (R00669, EC 3.5.1.16). Catalysed by acetylornithine deacetylase: argE (G7047_27705), argE (G7047_03820), G7047_05980. Alternatively: N-Acetylornithine + L-Glutamate <=> L-Ornithine + N-Acetyl-L-glutamate (R02282, EC 2.3.1.35). Catalysed by glutamate N-acetyltransferase / amino-acid N-acetyltransferase: argJ.

## Arginine biosynthesis, ornithine => arginine (module M00844, complete in this genome)
1. Carbamoyl phosphate + L-Ornithine => L-Citrulline. Carbamoyl phosphate + L-Ornithine <=> Orthophosphate + L-Citrulline (R01398, EC 2.1.3.3). Catalysed by ornithine carbamoyltransferase: argF (G7047_15610).
2. L-Citrulline + L-Aspartate => N-(L-Arginino)succinate. ATP + L-Citrulline + L-Aspartate <=> AMP + Diphosphate + N-(L-Arginino)succinate (R01954, EC 6.3.4.5). Catalysed by argininosuccinate synthase: argG (G7047_14090).
3. N-(L-Arginino)succinate => L-Arginine + Fumarate. N-(L-Arginino)succinate <=> Fumarate + L-Arginine (R01086, EC 4.3.2.1). Catalysed by argininosuccinate lyase: argH (G7047_00990), G7047_02015.

## Ornithine-ammonia cycle (module M00978, partly present)
1. Ammonia => L-Glutamine. ATP + L-Glutamate + Ammonia <=> ADP + Orthophosphate + L-Glutamine (R00253, EC 6.3.1.2). Catalysed by glutamine synthetase: glnA (G7047_02255).
2. L-Glutamine => Carbamoyl phosphate. 2 ATP + L-Glutamine + HCO3- + H2O <=> 2 ADP + Orthophosphate + L-Glutamate + Carbamoyl phosphate (R00575, EC 6.3.5.5). Catalysed by carbamoyl-phosphate synthase large subunit: carB (G7047_13015); carbamoyl-phosphate synthase small subunit: carA (G7047_13020).
3. Carbamoyl phosphate => L-Citrulline. Reaction R01398 (argF), as in step 1 of module M00844.
4. L-Citrulline => N-(L-Arginino)succinate. Reaction R01954 (argG), as in step 2 of module M00844.
5. N-(L-Arginino)succinate => L-Arginine. Reaction R01086 (argH, G7047_02015), as in step 3 of module M00844.
6. L-Arginine => CO2 + Ammonia. Reaction R13308. No gene is listed for this step.

## Further reactions
N-Acetyl-L-citrulline => L-Citrulline. N-Acetyl-L-citrulline + H2O <=> Acetate + L-Citrulline (R09107, EC 3.5.1.16). Catalysed by acetylornithine deacetylase: argE, G7047_05980.
L-Arginine => L-Ornithine + Urea. L-Arginine + H2O <=> L-Ornithine + Urea (R00551, EC 3.5.3.1). Catalysed by arginase: rocF (G7047_21695).
L-Glutamate <=> Ammonia. L-Glutamate + NAD+ + H2O <=> 2-Oxoglutarate + Ammonia + NADH + H+ (R00243, EC 1.4.1.3). Catalysed by glutamate dehydrogenase (NAD(P)+): G7047_24295.
L-Glutamate <=> Ammonia. L-Glutamate + NADP+ + H2O <=> 2-Oxoglutarate + Ammonia + NADPH + H+ (R00248, EC 1.4.1.3, 1.4.1.4). Catalysed by glutamate dehydrogenase (NAD(P)+): G7047_24295; glutamate dehydrogenase (NADP+): gdhA (G7047_16325).
L-Glutamine => Ammonia. L-Glutamine + H2O <=> L-Glutamate + Ammonia (R00256, EC 3.5.1.38, 6.3.5.5). Catalysed by carbamoyl-phosphate synthase large subunit: carB; carbamoyl-phosphate synthase small subunit: carA; glutamin-(asparagin-)ase: G7047_27185.
Urea => Ammonia + HCO3-. Urea + 2 H2O <=> HCO3- + 2 Ammonia (R13420, EC 3.5.1.5). Catalysed by urease subunit alpha: ureC (G7047_23005); urease subunit beta: G7047_23000; urease subunit gamma: G7047_22990.
2-Oxoglutarate => L-Glutamate. L-Alanine + 2-Oxoglutarate <=> Pyruvate + L-Glutamate (R00258, EC 2.6.1.2). Catalysed by alanine-synthesizing transaminase: G7047_01505.

## Modules complete in this genome
Ornithine biosynthesis, glutamate => ornithine (M00028)
Arginine biosynthesis, ornithine => arginine (M00844)
